Redox homeostasis > glutathione-based redox regulation
Elaeis guineensis, MapMan bin assignment (PLAZA 5.0)

Identifier: 10.3
Parent bin: Redox homeostasis
Child terms with annotated genes: Redox homeostasis > glutathione-based redox regulation > glutathione biosynthesis (3); Redox homeostasis > glutathione-based redox regulation > glutathione degradation (7); Redox homeostasis > glutathione-based redox regulation > glutathione S-transferase activities (53)

Redox homeostasis > glutathione-based redox regulation > glutathione biosynthesis (3):
p5.00_sc00033_p0037, p5.00_sc00009_p0202, p5.00_sc00056_p0013

Redox homeostasis > glutathione-based redox regulation > glutathione degradation (7):
- p5.00_sc00020_p0132
- p5.00_sc00121_p0101
- p5.00_sc00063_p0068
- p5.00_sc00019_p0244
- p5.00_sc00005_p0283
- p5.00_sc00005_p0284
- p5.00_sc00101_p0063

Redox homeostasis > glutathione-based redox regulation > glutathione S-transferase activities (53):
- p5.00_sc00003_p0376
- p5.00_sc00003_p0409
- p5.00_sc01003_p0001
- p5.00_sc38375_p0001
- p5.00_sc00040_p0012
- p5.00_sc00021_p0060
- p5.00_sc00049_p0143
- p5.00_sc12932_p0001
- p5.00_sc00129_p0035
- p5.00_sc00016_p0084
- p5.00_sc00048_p0073
- p5.00_sc00741_p0001
- p5.00_sc00211_p0046
- p5.00_sc00040_p0013
- p5.00_sc00026_p0047
- p5.00_sc00070_p0115
- p5.00_sc00211_p0043
- p5.00_sc00035_p0068
- p5.00_sc00049_p0142
- p5.00_sc00121_p0106
- p5.00_sc00002_p0390
- p5.00_sc00007_p0192
- p5.00_sc00033_p0183
- p5.00_sc00114_p0005
- p5.00_sc00002_p0391
- p5.00_sc00845_p0004
- p5.00_sc00049_p0010
- p5.00_sc00048_p0074
- p5.00_sc00016_p0083
- p5.00_sc00114_p0007
- p5.00_sc00016_p0081
- p5.00_sc00068_p0085
- p5.00_sc10656_p0001
- p5.00_sc00114_p0009
- p5.00_sc00234_p0001
- p5.00_sc19708_p0001
- p5.00_sc00045_p0113
- p5.00_sc00016_p0085
- p5.00_sc00211_p0044
- p5.00_sc00114_p0006
- p5.00_sc00006_p0199
- p5.00_sc00035_p0067
- p5.00_sc00114_p0004
- p5.00_sc00142_p0027
- p5.00_sc00014_p0127
- p5.00_sc00021_p0061
- p5.00_sc00017_p0036
- p5.00_sc37787_p0001
- p5.00_sc00033_p0186
- p5.00_sc00026_p0048
- p5.00_sc00452_p0001
- p5.00_sc00033_p0185
- p5.00_sc00026_p0049
